L-alanine degradation via transaminase pathway in Cadophora malorum

Class: Amino-acid degradation. Proteins placed by automatic annotation (unreviewed entries).

Other members. Genes: IFR04_009572 (A0A8H7W6M2)
